Organism: Chenopodium quinoa
Source: MapMan bin assignment (MapMan store resource 546)

Genes assigned to this bin (2):
- aur62009176-ra
- aur62022050-ra

MapMan bin: Photosynthesis > photophosphorylation > cytochrome b6/f complex > assembly > assembly factor (HCF164)
Identifier: 1.1.2.9.5
Parent bin: Photosynthesis > photophosphorylation > cytochrome b6/f complex > assembly
